# Glycerolipid metabolism - Phocaeicola coprophilus
KEGG pathway pcop00561
Organism: Phocaeicola coprophilus (Prokaryotes > Bacteria > Bacteroidota > Phocaeicola)
Genes are placed on KEGG's reference pathway by orthology. The organism may not use every step.
Class: Metabolism > Lipid metabolism

## Reactions
  1-Acyl-sn-glycerol 3-phosphate => Phosphatidate. Phosphatidate + CoA <=> 1-Acyl-sn-glycerol 3-phosphate + Acyl-CoA (R02241, EC 2.3.1.51). Catalysed by 1-acyl-sn-glycerol-3-phosphate acyltransferase: I6J50_01680.
  1,2-Diacyl-sn-glycerol => Phosphatidate. ATP + 1,2-Diacyl-sn-glycerol <=> ADP + Phosphatidate (R02240, EC 2.7.1.107). Catalysed by diacylglycerol kinase (ATP): I6J50_04790.
  Digalactosyl-diacylglycerol => 1,2-Diacyl-3-beta-D-galactosyl-sn-glycerol. Digalactosyl-diacylglycerol + H2O <=> 1,2-Diacyl-3-beta-D-galactosyl-sn-glycerol + D-Galactose (R04470, EC 3.2.1.22). Catalysed by alpha-galactosidase: I6J50_17225.
  1,2-Diacyl-sn-glycerol => 1,2-Diacyl-3-alpha-D-glucosyl-sn-glycerol. UDP-glucose + 1,2-Diacyl-sn-glycerol <=> UDP + 1,2-Diacyl-3-alpha-D-glucosyl-sn-glycerol (R10850, EC 2.4.1.337). Catalysed by 1,2-diacylglycerol 3-alpha-glucosyltransferase: I6J50_07470.
  D-Glycerate => 2-Phospho-D-glycerate. D-Glycerate + ATP <=> 2-Phospho-D-glycerate + ADP (R08572, EC 2.7.1.165). Catalysed by glycerate 2-kinase: I6J50_07935.
